Propanoate metabolism - Woeseia oceani
KEGG pathway woc00640
Organism: Woeseia oceani (Prokaryotes > Bacteria > other Gammaproteobacteria > Woeseia)
Genes are placed on KEGG's reference pathway by orthology. The organism may not use every step.
Class: Metabolism > Carbohydrate metabolism

[Reactions]
Propenoyl-CoA <=> 3-Hydroxypropionyl-CoA. 3-Hydroxypropionyl-CoA <=> Propenoyl-CoA + H2O (R03045, EC 4.2.1.17). Catalysed by 3-hydroxyacyl-CoA dehydrogenase / enoyl-CoA hydratase / 3-hydroxybutyryl-CoA epimerase: BA177_11755, BA177_09450.
3-Oxopropanoate => Acetyl-CoA. 3-Oxopropanoate + CoA + NAD+ <=> Acetyl-CoA + CO2 + NADH + H+ (R00705, EC 1.2.1.18, 1.2.1.27). Catalysed by malonate-semialdehyde dehydrogenase (acetylating) / methylmalonate-semialdehyde dehydrogenase: BA177_05690.
3-Oxopropanoate => Acetyl-CoA. 3-Oxopropanoate + CoA + NADP+ <=> Acetyl-CoA + CO2 + NADPH + H+ (R00706, EC 1.2.1.18). Catalysed by malonate-semialdehyde dehydrogenase (acetylating) / methylmalonate-semialdehyde dehydrogenase: BA177_05690.
(S)-Methylmalonyl-CoA <=> (R)-Methylmalonyl-CoA. (R)-Methylmalonyl-CoA <=> (S)-Methylmalonyl-CoA (R02765, EC 5.1.99.1). Catalysed by methylmalonyl-CoA/ethylmalonyl-CoA epimerase: BA177_06905.
Oxaloacetate + Propanoyl-CoA <=> 2-Methylcitrate. 2-Methylcitrate + CoA <=> Propanoyl-CoA + Oxaloacetate + H2O (R00931, EC 2.3.3.5). Catalysed by 2-methylcitrate synthase: BA177_00090.
2-Methylcitrate => (Z)-But-2-ene-1,2,3-tricarboxylate. 2-Methylcitrate <=> (Z)-But-2-ene-1,2,3-tricarboxylate + H2O (R04424, EC 4.2.1.79). Catalysed by 2-methylcitrate dehydratase: BA177_00095.
(2S,3R)-3-Hydroxybutane-1,2,3-tricarboxylate <=> Succinate. (2S,3R)-3-Hydroxybutane-1,2,3-tricarboxylate <=> Pyruvate + Succinate (R00409, EC 4.1.3.30). Catalysed by methylisocitrate lyase: BA177_00085.
Propanoyl-CoA <=> Propionyladenylate. Propionyladenylate + CoA <=> AMP + Propanoyl-CoA (R00926, EC 6.2.1.1). Catalysed by acetyl-CoA synthetase: BA177_06265.
Propionyladenylate <=> Propanoate. ATP + Propanoate <=> Diphosphate + Propionyladenylate (R01354, EC 6.2.1.1). Catalysed by acetyl-CoA synthetase: BA177_06265.
Propanoate <=> Propanoyl-CoA. ATP + Propanoate + CoA <=> ADP + Orthophosphate + Propanoyl-CoA (R00920, EC 6.2.1.13). Catalysed by acetate---CoA ligase (ADP-forming): BA177_02060.
Propanoyl phosphate <=> Propanoyl-CoA. Propanoyl-CoA + Orthophosphate <=> Propanoyl phosphate + CoA (R00921, EC 2.3.1.8). Catalysed by phosphate acetyltransferase: BA177_02195.
Thiamin diphosphate + 2-Oxobutanoate => 2-(alpha-Hydroxypropyl)thiamine diphosphate. 2-Oxobutanoate + Thiamin diphosphate <=> 2-(alpha-Hydroxypropyl)thiamine diphosphate + CO2 (R10996, EC 1.2.4.4). Catalysed by 2-oxoisovalerate dehydrogenase E1 component subunit alpha: BA177_01975; 2-oxoisovalerate dehydrogenase E1 component subunit beta: BA177_01970.
2-(alpha-Hydroxypropyl)thiamine diphosphate + Enzyme N6-(lipoyl)lysine <=> Enzyme N6-(S-propyldihydrolipoyl)lysine + Thiamin diphosphate (R10997, EC 1.2.4.4). Catalysed by 2-oxoisovalerate dehydrogenase E1 component subunit alpha: BA177_01975; 2-oxoisovalerate dehydrogenase E1 component subunit beta: BA177_01970.
Enzyme N6-(S-propyldihydrolipoyl)lysine => Enzyme N6-(dihydrolipoyl)lysine + Propanoyl-CoA. Propanoyl-CoA + Enzyme N6-(dihydrolipoyl)lysine <=> CoA + Enzyme N6-(S-propyldihydrolipoyl)lysine (R10998, EC 2.3.1.168). Catalysed by 2-oxoisovalerate dehydrogenase E2 component (dihydrolipoyl transacylase): BA177_01965.
Enzyme N6-(dihydrolipoyl)lysine => Enzyme N6-(lipoyl)lysine. Enzyme N6-(dihydrolipoyl)lysine + NAD+ <=> Enzyme N6-(lipoyl)lysine + NADH + H+ (R07618, EC 1.8.1.4). Catalysed by dihydrolipoyl dehydrogenase: BA177_08765, BA177_11205.
Propenoyl-CoA => Propanoyl-CoA. Propanoyl-CoA + NADP+ <=> Propenoyl-CoA + NADPH + H+ (R00919, EC 1.3.1.-). Catalysed by acrylyl-CoA reductase (NADPH): BA177_00080.
3-Oxopropanoate <=> beta-Alanine. L-Alanine + 3-Oxopropanoate <=> Pyruvate + beta-Alanine (R00907, EC 2.6.1.18). Catalysed by beta-alanine--pyruvate transaminase: BA177_05685.
beta-Alanine <=> 3-Oxopropanoate. beta-Alanine + 2-Oxoglutarate <=> 3-Oxopropanoate + L-Glutamate (R00908, EC 2.6.1.19). Catalysed by 4-aminobutyrate aminotransferase / (S)-3-amino-2-methylpropionate transaminase / 5-aminovalerate transaminase: BA177_04620.
Acetyl-CoA => Malonyl-CoA. ATP + Acetyl-CoA + HCO3- <=> ADP + Orthophosphate + Malonyl-CoA (R00742, EC 6.4.1.2). Catalysed by acetyl-CoA carboxylase, biotin carboxylase subunit: BA177_14810; acetyl-CoA carboxylase carboxyl transferase subunit alpha: BA177_07630; acetyl-CoA carboxylase carboxyl transferase subunit beta: BA177_06455; acetyl-CoA carboxylase biotin carboxyl carrier protein: BA177_14805.
(S)-Methylmalonate semialdehyde => Propanoyl-CoA. (S)-Methylmalonate semialdehyde + CoA + NAD+ <=> Propanoyl-CoA + CO2 + NADH + H+ (R00935, EC 1.2.1.27). Catalysed by malonate-semialdehyde dehydrogenase (acetylating) / methylmalonate-semialdehyde dehydrogenase: BA177_05690.
Succinate <=> Succinyl-CoA. ATP + Succinate + CoA <=> ADP + Orthophosphate + Succinyl-CoA (R00405, EC 6.2.1.5). Catalysed by succinyl-CoA synthetase alpha subunit: BA177_14045; succinyl-CoA synthetase beta subunit: BA177_14050.

[Modules complete in this genome]
Methylcitrate cycle (M00982)
